L-methionine biosynthesis via salvage pathway in Acidithiobacillus ferrooxidans ATCC 23270

Class: Amino-acid biosynthesis. Proteins placed by automatic annotation (unreviewed entries).

Sub-pathway: L-methionine from S-methyl-5-thio-alpha-D-ribose 1-phosphate
Step 1 of 6: S-methyl-5-thioribose-1-phosphate isomerase (EC 5.3.1.23). Genes: eiF2B (AFE_0893, B7J6U9)
  5-(methylsulfanyl)-alpha-D-ribose 1-phosphate = 5-(methylsulfanyl)-D-ribulose 1-phosphate [RHEA:19989]
  5-deoxy-alpha-D-ribose 1-phosphate = 5-deoxy-D-ribulose 1-phosphate [RHEA:61296]
Step 2 of 6: methylthioribulose 1-phosphate dehydratase (EC 4.2.1.109). Genes: mtnB (AFE_0436, B7J4H9)
  5-(methylsulfanyl)-D-ribulose 1-phosphate = 5-methylsulfanyl-2,3-dioxopentyl phosphate + H2O [RHEA:15549]
Step 5 of 6: acireductone dioxygenase (Ni(2+)-requiring) (EC 1.13.11.53); acireductone dioxygenase (Fe(2+)-requiring) (EC 1.13.11.54). Genes: mtnD (AFE_0433, B7J4H6)
  1,2-dihydroxy-5-(methylsulfanyl)pent-1-en-3-one + O2 = 3-(methylsulfanyl)propanoate + CO + formate + 2 H(+) [RHEA:14161]
  1,2-dihydroxy-5-(methylsulfanyl)pent-1-en-3-one + O2 = 4-methylsulfanyl-2-oxobutanoate + formate + 2 H(+) [RHEA:24504]
